AGORA2 Brevibacterium linens BL2: Vitamin B12 metabolism
Organism: Brevibacterium linens BL2
8 reactions and 4 genes.

1. Cobinamide adenyltransferase (CBIAT), EC 2.5.1.17
   ATP + Cobinamide + H+ <=> Adenosyl cobinamide + triphosphate(5-)  (cytosol)

2. Adenosyl cobinamide kinase (ADOCBIK), EC 2.7.1.156
   Adenosyl cobinamide + ATP => Adenosyl cobinamide phosphate + ADP + H+  (cytosol)

3. Adenosyl cobinamide phosphate guanyltransferase (ACBIPGT), EC 2.7.1.156
   Adenosyl cobinamide phosphate + GTP + H+ => Adenosine-GDP-cobinamide + Diphosphate  (cytosol)

4. Adenosylcobalamin 5-phosphate synthase (ADOCBLS), EC 3.1.3.73
   Adenosine-GDP-cobinamide + N1-(alpha-D-ribosyl)-5,6-dimethylbenzimidazole => Adenosylcobalamin + GMP + H+  (cytosol)

5. alpha-ribazole 5-phosphate phosphatase (RZ5PP), EC 3.1.3.-
   N1-(5-Phospho-alpha-D-ribosyl)-5,6-dimethylbenzimidazole + H2O => phosphate + N1-(alpha-D-ribosyl)-5,6-dimethylbenzimidazole  (cytosol)

6. S adenosyl L methionine uroporphyrinogen III C methyltransferase (UPP3MT3)
   S-Adenosyl-L-methionine + Uroporphyrinogen III <=> S-Adenosyl-L-homocysteine + H+ + Precorrin 1  (cytosol)
   Genes: g.878.peg.753 or g.878.peg.1919

7. S adenosyl L methionine precorrin 1 C methyltransferase (P1CM)
   S-Adenosyl-L-methionine + Precorrin 1 <=> S-Adenosyl-L-homocysteine + dihydrosirohydrochlorin  (cytosol)
   Genes: g.878.peg.1919 or g.878.peg.753

8. sirohydrochlorin dehydrogenase (NAD) (SHCHD2), EC 1.3.1.76, 2.1.1.107
   dihydrosirohydrochlorin + NAD+ => H+ + NADH + sirohydrochlorin  (cytosol)
   Genes: 321955.4.1437_2.peg or 321955.4.2075_2.peg